MapMan bin: protein > glycosylation > UDP-glucose glycoprotein glucosyltransferase
Species: Physcomitrium patens
Database: MapMan bin assignment (MapMan 3, cosmoss V1.6)
Identifier: 29.7.4
Parent bin: protein > glycosylation

Genes assigned to this bin (2):
- Pp1s25_65V6.1
- Pp1s25_65V6.2
